One subsystem of EMBL GEMs Erwinia toletana DAPP PG 735, a genome-scale metabolic model of Erwinia toletana DAPP PG 735: 258 reactions and 10 genes (part 1 of 2).
The model file names no subsystems; reactions are grouped by the subsystem or pathway that their identifiers have in BiGG, VMH, KEGG or MetaCyc, so a group may be only a fragment of its pathway.

reaction | equation | compartment | EC | gene rule | PMID
(R)-Propane-1,2-diol transport via diffusion (extracellular to periplasm) | (R)-Propane-1,2-diol [extracellular space] <=> (R)-Propane-1,2-diol [periplasm] | several | - | WP_017800744.1 or WP_017802479.1 or WP_026111485.1 | -
(S)-Propane-1,2-diol transport via diffusion (extracellular to periplasm) | (S)-Propane-1,2-diol [extracellular space] <=> (S)-Propane-1,2-diol [periplasm] | several | - | WP_017800744.1 or WP_017802479.1 or WP_026111485.1 | -
23cAMP transport via diffusion (extracellular to periplasm) | 2',3'-Cyclic AMP [extracellular space] <=> 2',3'-Cyclic AMP [periplasm] | several | - | WP_017800744.1 or WP_017802479.1 or WP_026111485.1 | -
23cCMP transport via diffusion (extracellular to periplasm) | 2',3'-Cyclic CMP [extracellular space] <=> 2',3'-Cyclic CMP [periplasm] | several | - | WP_017800744.1 or WP_017802479.1 or WP_026111485.1 | -
23cGMP transport via diffusion (extracellular to periplasm) | 2',3'-Cyclic GMP [extracellular space] <=> 2',3'-Cyclic GMP [periplasm] | several | - | WP_017800744.1 or WP_017802479.1 or WP_026111485.1 | -
23cUMP transport via diffusion (extracellular to periplasm) | 2',3'-Cyclic UMP [extracellular space] <=> 2',3'-Cyclic UMP [periplasm] | several | - | WP_017800744.1 or WP_017802479.1 or WP_026111485.1 | -
Meso-2,6-Diaminoheptanedioate transport via diffusion (extracellular to periplasm) | Meso-2,6-Diaminoheptanedioate [extracellular space] <=> Meso-2,6-Diaminoheptanedioate [periplasm] | several | - | WP_017800744.1 or WP_017802479.1 or WP_026111485.1 | -
Dihydroxyphenylacetaldehyde transport via diffusion (extracellular to periplasm) | 3,4-Dihydroxyphenylacetaldehyde [extracellular space] <=> 3,4-Dihydroxyphenylacetaldehyde [periplasm] | several | - | WP_017800744.1 or WP_017802479.1 or WP_026111485.1 | -
3AMP transport via diffusion (extracellular to periplasm) | 3'-AMP [extracellular space] <=> 3'-AMP [periplasm] | several | - | WP_017800744.1 or WP_017802479.1 or WP_026111485.1 | -
3CMP transport via diffusion (extracellular to periplasm) | 3'-cmp [extracellular space] <=> 3'-cmp [periplasm] | several | - | WP_017800744.1 or WP_017802479.1 or WP_026111485.1 | -
3GMP transport via diffusion (extracellular to periplasm) | 3'-GMP [extracellular space] <=> 3'-GMP [periplasm] | several | - | WP_017800744.1 or WP_017802479.1 or WP_026111485.1 | -
3 hydroxyphenylacetic acid transport via diffusion extracellular to periplasm | 3 Hydroxyphenylacetic acid [extracellular space] <=> 3 Hydroxyphenylacetic acid [periplasm] | several | - | WP_017800744.1 or WP_017800888.1 or WP_017801763.1 or WP_017802248.1 or WP_017802479.1 or WP_026111485.1 | -
3-hydroxypropionate transport via diffusion (extracellular to periplasm) | 3-Hydroxypropanoate [extracellular space] <=> 3-Hydroxypropanoate [periplasm] | several | - | WP_017800744.1 or WP_017802479.1 or WP_026111485.1 | -
LalaDgluMdap (tripeptide) transport via diffusion (extracellular to periplasm) | L-alanine-D-glutamate-meso-2,6-diaminoheptanedioate [extracellular space] <=> L-alanine-D-glutamate-meso-2,6-diaminoheptanedioate [periplasm] | several | - | WP_017800744.1 or WP_017802479.1 or WP_026111485.1 | -
3 Phospho D glycerate transport via diffusion extracellular to periplasm | 3-Phospho-D-glycerate [extracellular space] <=> 3-Phospho-D-glycerate [periplasm] | several | - | WP_017800744.1 or WP_017800888.1 or WP_017801763.1 or WP_026111485.1 | -
3UMP transport via diffusion (extracellular to periplasm) | 3'-UMP [extracellular space] <=> 3'-UMP [periplasm] | several | - | WP_017800744.1 or WP_017802479.1 or WP_026111485.1 | -
4-hydroxyphenylacetaldehyde transport via diffusion (extracellular to periplasm) | 4-Hydroxyphenylacetaldehyde [extracellular space] <=> 4-Hydroxyphenylacetaldehyde [periplasm] | several | - | WP_017800744.1 or WP_017802479.1 or WP_026111485.1 | -
LalaDgluMdapDala (pentapeptide) transport via diffusion (extracellular to periplasm) | L-alanine-D-glutamate-meso-2,6-diaminoheptanedioate-D-alanine [extracellular space] <=> L-alanine-D-glutamate-meso-2,6-diaminoheptanedioate-D-alanine [periplasm] | several | - | WP_017800744.1 or WP_017802479.1 or WP_026111485.1 | -
5-Dehydro-D-gluconate transport via diffusion (extracellular to periplasm) | 5-Dehydro-D-gluconate [extracellular space] <=> 5-Dehydro-D-gluconate [periplasm] | several | - | WP_017800744.1 or WP_017802479.1 or WP_026111485.1 | -
4-aminobutyrate transport via diffusion (extracellular to periplasm) | 4-Aminobutanoate [extracellular space] <=> 4-Aminobutanoate [periplasm] | several | - | WP_017800744.1 or WP_017802479.1 or WP_026111485.1 | -
Acetoacetate transport via diffusion (extracellular to periplasm) | Acetoacetate [extracellular space] <=> Acetoacetate [periplasm] | several | - | WP_017800744.1 or WP_017802479.1 or WP_026111485.1 | -
Acetaldehyde transport via diffusion (extracellular to periplasm) | Acetaldehyde [extracellular space] <=> Acetaldehyde [periplasm] | several | - | WP_017800744.1 or WP_017802479.1 or WP_026111485.1 | -
N-acetyl-D-galactosamine 1-phosphate transport via diffusion (extracellular to periplasm) | N-Acetyl-D-galactosamine 1-phosphate [extracellular space] <=> N-Acetyl-D-galactosamine 1-phosphate [periplasm] | several | - | WP_017800744.1 or WP_017802479.1 or WP_026111485.1 | -
N-acetyl-D-galactosamine transport via diffusion (extracellular to periplasm) | N-Acetyl-D-galactosamine [extracellular space] <=> N-Acetyl-D-galactosamine [periplasm] | several | - | WP_017800744.1 or WP_017802479.1 or WP_026111485.1 | -
N-acetyl-D-glucosamine 1-phosphate transport via diffusion (extracellular to periplasm) | N-Acetyl-D-glucosamine 1-phosphate [extracellular space] <=> N-Acetyl-D-glucosamine 1-phosphate [periplasm] | several | - | WP_017800744.1 or WP_017802479.1 or WP_026111485.1 | -
N-Acetyl-D-glucosamine transport via diffusion (extracellular to periplasm) | N-Acetyl-D-glucosamine [extracellular space] <=> N-Acetyl-D-glucosamine [periplasm] | several | - | WP_017800744.1 or WP_017802479.1 or WP_026111485.1 | -
N-acetyl-D-mannosamine transport via diffusion (extracellular to periplasm) | N-Acetyl-D-mannosamine [extracellular space] <=> N-Acetyl-D-mannosamine [periplasm] | several | - | WP_017800744.1 or WP_017802479.1 or WP_026111485.1 | -
N-acetylmuramate transport via diffusion (extracellular to periplasm) | N-Acetylmuramate [extracellular space] => N-Acetylmuramate [periplasm] | several | - | WP_017800744.1 or WP_017802479.1 or WP_026111485.1 | -
O-Acetyl-L-serine transport via diffusion (extracellular to periplasm) | O-Acetyl-L-serine [extracellular space] <=> O-Acetyl-L-serine [periplasm] | several | - | WP_017800744.1 or WP_017802479.1 or WP_026111485.1 | -
Acetate transport via diffusion (extracellular to periplasm) | Acetate [extracellular space] <=> Acetate [periplasm] | several | - | WP_017799771.1 or WP_017800744.1 or WP_017802479.1 or WP_026111485.1 | -
Adenine transport via diffusion (extracellular to periplasm) | Adenine [extracellular space] <=> Adenine [periplasm] | several | - | WP_017800744.1 or WP_017802479.1 or WP_026111485.1 | -
Agmatine transport via diffusion (extracellular to periplasm) | Agmatine [extracellular space] <=> Agmatine [periplasm] | several | - | WP_017800744.1 or WP_017802479.1 or WP_026111485.1 | -
Alpha-ketoglutarate transport via diffusion (extracellular to periplasm) | 2-Oxoglutarate [extracellular space] <=> 2-Oxoglutarate [periplasm] | several | - | WP_017800744.1 or WP_017802479.1 or WP_026111485.1 | -
D-alanyl-D-alanine (DalaDala) transport via diffusion (extracellular to periplasm) | D-Alanyl-D-alanine [extracellular space] <=> D-Alanyl-D-alanine [periplasm] | several | - | WP_017800744.1 or WP_017802479.1 or WP_026111485.1 | -
L-alanine transport via diffusion (extracellular to periplasm) | L-Alanine [extracellular space] <=> L-Alanine [periplasm] | several | - | WP_017800744.1 or WP_017802479.1 or WP_026111485.1 | -
Allose transport via diffusion (extracellular to periplasm) | D-Allose [extracellular space] <=> D-Allose [periplasm] | several | - | WP_017800744.1 or WP_017802479.1 or WP_026111485.1 | -
Allantoin transport via diffusion (extracellular to periplasm) | Allantoin [extracellular space] <=> Allantoin [periplasm] | several | - | WP_017800744.1 or WP_017802479.1 or WP_026111485.1 | -
AMP transport via diffusion (extracellular to periplasm) | AMP [extracellular space] <=> AMP [periplasm] | several | - | WP_017800744.1 or WP_017802479.1 or WP_026111485.1 | -
GlcNAc-anhMurNAc transport via diffusion (extracellular to periplasm) | N-Acetyl-D-glucosamine(anhydrous)N-Acetylmuramic acid [extracellular space] <=> N-Acetyl-D-glucosamine(anhydrous)N-Acetylmuramic acid [periplasm] | several | - | WP_017800744.1 or WP_017802479.1 or WP_026111485.1 | -
L-arabinose transport via diffusion (extracellular to periplasm) | L-Arabinose [extracellular space] <=> L-Arabinose [periplasm] | several | - | WP_017800744.1 or WP_017802479.1 or WP_026111485.1 | -
Arbutin transport via diffusion (extracellular to periplasm) | Arbutin [extracellular space] => Arbutin [periplasm] | several | - | WP_017800744.1 or WP_017802479.1 or WP_026111485.1 | -
L-arginine transport via diffusion (extracellular to periplasm) | L-Arginine [extracellular space] <=> L-Arginine [periplasm] | several | - | WP_017800744.1 or WP_017802479.1 or WP_026111485.1 | -
L-asparagine transport via diffusion (extracellular to periplasm) | L-Asparagine [extracellular space] <=> L-Asparagine [periplasm] | several | - | WP_017800744.1 or WP_017802479.1 or WP_026111485.1 | -
Arsenite transport via diffusion (extracellular to periplasm) | Arsenite [extracellular space] <=> Arsenite [periplasm] | several | - | WP_017800744.1 or WP_017802479.1 or WP_026111485.1 | -
L-aspartate transport via diffusion (extracellular to periplasm) | L-Aspartate [extracellular space] <=> L-Aspartate [periplasm] | several | - | WP_017800744.1 or WP_017802479.1 or WP_026111485.1 | -
Beta-alanine transport via diffusion (extracellular to periplasm) | Beta-Alanine [extracellular space] <=> Beta-Alanine [periplasm] | several | - | WP_017800744.1 or WP_017802479.1 or WP_026111485.1 | -
Butanesulfonate transport via diffusion (extracellular to periplasm) | Butanesulfonate [extracellular space] <=> Butanesulfonate [periplasm] | several | - | WP_017799771.1 or WP_017800744.1 or WP_017802479.1 or WP_026111485.1 | -
Butyrate transport via diffusion (extracellular to periplasm) | Butyrate (n-C4:0) [extracellular space] <=> Butyrate (n-C4:0) [periplasm] | several | - | WP_017799771.1 or WP_017800744.1 or WP_017802479.1 or WP_026111485.1 | -
Calcium (Ca+2) transport via diffusion (extracellular to periplasm) | Calcium [extracellular space] <=> Calcium [periplasm] | several | 3.6.3.8 | WP_017799771.1 or WP_017800744.1 or WP_017802479.1 or WP_026111485.1 | -
Cadmium (Cd+2) transport via diffusion (extracellular to periplasm) | Cadmium [extracellular space] <=> Cadmium [periplasm] | several | - | WP_017799771.1 or WP_017800744.1 or WP_017802479.1 or WP_026111485.1 | -
L-Cysteinylglycine transport via diffusion (extracellular to periplasm) | Cys-Gly [extracellular space] <=> Cys-Gly [periplasm] | several | - | WP_017800744.1 or WP_017802479.1 or WP_026111485.1 | -
Choline transport via diffusion (extracellular to periplasm) | Choline [extracellular space] <=> Choline [periplasm] | several | - | WP_017800744.1 or WP_017802479.1 or WP_026111485.1 | -
Chitobiose transport via diffusion (extracellular to periplasm) | N,N'-diacetylchitobiose [extracellular space] <=> N,N'-diacetylchitobiose [periplasm] | several | - | WP_017800744.1 or WP_017802479.1 or WP_026111485.1 | -
Citrate transport via diffusion (extracellular to periplasm) | Citrate [extracellular space] <=> Citrate [periplasm] | several | - | WP_017800744.1 or WP_017802479.1 or WP_026111485.1 | -
Cellobiose transport transport via diffusion extracellular to periplasm | Cellobiose [extracellular space] <=> Cellobiose [periplasm] | several | - | WP_017800744.1 or WP_017800888.1 or WP_017801763.1 or WP_017802248.1 or WP_017802479.1 or WP_026111485.1 | -
Cellobiose transport via permease | Cellobiose [periplasm] => Cellobiose [cytosol] | several | - | WP_017801880.1 | -
Chloride (Cl-1) transport via diffusion (extracellular to periplasm) | Chloride [extracellular space] <=> Chloride [periplasm] | several | - | WP_017799771.1 or WP_017800744.1 or WP_017802479.1 or WP_026111485.1 | -
CMP transport via diffusion (extracellular to periplasm) | CMP [extracellular space] <=> CMP [periplasm] | several | - | WP_017800744.1 or WP_017802479.1 or WP_026111485.1 | -
Chloramphenicol transport via diffusion (extracellular to periplasm) | Chloramphenicol [extracellular space] <=> Chloramphenicol [periplasm] | several | - | WP_017800744.1 or WP_017802479.1 or WP_026111485.1 | -
CO2 transport via diffusion (extracellular to periplasm) | CO2 [extracellular space] <=> CO2 [periplasm] | several | - | WP_017799771.1 or WP_017800744.1 or WP_017802479.1 or WP_026111485.1 | -
Cobalt (Co+2) transport via diffusion (extracellular to periplasm) | Co2+ [extracellular space] <=> Co2+ [periplasm] | several | - | WP_017799771.1 or WP_017800744.1 or WP_017802479.1 or WP_026111485.1 | -
L-carnitine transport via diffusion (extracellular to periplasm) | L-Carnitine [extracellular space] <=> L-Carnitine [periplasm] | several | - | WP_017800744.1 or WP_017802479.1 or WP_026111485.1 | -
Cytosine transport via diffusion (extracellular to periplasm) | Cytosine [extracellular space] <=> Cytosine [periplasm] | several | - | WP_017800744.1 or WP_017802479.1 or WP_026111485.1 | -
Copper (Cu+2) transport via diffusion (extracellular to periplasm) | Cu2+ [extracellular space] <=> Cu2+ [periplasm] | several | - | WP_017799771.1 or WP_017800744.1 or WP_017802479.1 or WP_026111485.1 | -
Copper (Cu+1) transport via diffusion (extracellular to periplasm) | Cu+ [extracellular space] <=> Cu+ [periplasm] | several | - | WP_017799771.1 or WP_017800744.1 or WP_017802479.1 or WP_026111485.1 | -
Cyanide transport via diffusion (extracellular to periplasm) | Hydrogen cyanide [extracellular space] <=> Hydrogen cyanide [periplasm] | several | - | WP_017800744.1 or WP_017802479.1 or WP_026111485.1 | -
D-cysteine transport via diffusion (extracellular to periplasm) | D-Cysteine [extracellular space] <=> D-Cysteine [periplasm] | several | - | WP_017800744.1 or WP_017802479.1 or WP_026111485.1 | -
L-cysteine transport via diffusion (extracellular to periplasm) | L-Cysteine [extracellular space] <=> L-Cysteine [periplasm] | several | - | WP_017800744.1 or WP_017802479.1 or WP_026111485.1 | -
Cytidine transport via diffusion (extracellular to periplasm) | Cytidine [extracellular space] <=> Cytidine [periplasm] | several | - | WP_017800744.1 or WP_017802479.1 or WP_026111485.1 | -
D-Alanine transport via diffusion (extracellular to periplasm) | D-Alanine [extracellular space] <=> D-Alanine [periplasm] | several | - | WP_017800744.1 or WP_017802479.1 or WP_026111485.1 | -
DAMP transport via diffusion (extracellular to periplasm) | DAMP [extracellular space] <=> DAMP [periplasm] | several | - | WP_017800744.1 or WP_017802479.1 or WP_026111485.1 | -
1,5-Diaminopentane transport via diffusion (extracellular to periplasm) | 1,5-Diaminopentane [extracellular space] <=> 1,5-Diaminopentane [periplasm] | several | - | WP_017800744.1 or WP_017802479.1 or WP_026111485.1 | -
D-arabinose transport via diffusion (extracellular to periplasm) | D Arabinose [extracellular space] <=> D Arabinose [periplasm] | several | - | WP_017800744.1 or WP_017800888.1 or WP_017801763.1 or WP_017802248.1 or WP_017802479.1 or WP_026111485.1 | -
Decanoate transport via diffusion (extracellular to periplasm) | Decanoate (n-C10:0) [extracellular space] <=> Decanoate (n-C10:0) [periplasm] | several | - | WP_017800744.1 or WP_017802479.1 or WP_026111485.1 | -
DCMP transport via diffusion (extracellular to periplasm) | DCMP [extracellular space] <=> DCMP [periplasm] | several | - | WP_017800744.1 or WP_017802479.1 or WP_026111485.1 | -
2-dehydro-3-deoxy-D-gluconate transport via diffusion (extracellular to periplasm) | 2-Dehydro-3-deoxy-D-gluconate [extracellular space] <=> 2-Dehydro-3-deoxy-D-gluconate [periplasm] | several | - | WP_017800744.1 or WP_017802479.1 or WP_026111485.1 | -
DGMP transport via diffusion (extracellular to periplasm) | DGMP [extracellular space] <=> DGMP [periplasm] | several | - | WP_017800744.1 or WP_017802479.1 or WP_026111485.1 | -
Deoxyguanosine transport via diffusion (extracellular to periplasm) | Deoxyguanosine [extracellular space] <=> Deoxyguanosine [periplasm] | several | - | WP_017800744.1 or WP_017802479.1 or WP_026111485.1 | -
Dihydroxyacetone transport via diffusion (extracellular to periplasm) | Dihydroxyacetone [extracellular space] <=> Dihydroxyacetone [periplasm] | several | - | WP_017800744.1 or WP_017802479.1 or WP_026111485.1 | -
DIMP transport via diffusion (extracellular to periplasm) | DIMP [extracellular space] <=> DIMP [periplasm] | several | - | WP_017800744.1 or WP_017802479.1 or WP_026111485.1 | -
Deoxyinosine transport via diffusion (extracellular to periplasm) | Deoxyinosine [extracellular space] <=> Deoxyinosine [periplasm] | several | - | WP_017800744.1 or WP_017802479.1 or WP_026111485.1 | -
D-lactate transport via diffusion (extracellular to periplasm) | D-Lactate [extracellular space] <=> D-Lactate [periplasm] | several | - | WP_017800744.1 or WP_017802479.1 or WP_026111485.1 | -
Dimethyl sulfoxide transport via diffusion (extracellular to periplasm) | Dimethyl sulfoxide [extracellular space] <=> Dimethyl sulfoxide [periplasm] | several | - | WP_017800744.1 or WP_017802479.1 or WP_026111485.1 | -
Dimethyl sulfide transport via diffusion (extracellular to periplasm) | Dimethyl sulfide [extracellular space] <=> Dimethyl sulfide [periplasm] | several | - | WP_017800744.1 or WP_017802479.1 or WP_026111485.1 | -
Dopamine transport via diffusion (extracellular to periplasm) | Dopamine [extracellular space] <=> Dopamine [periplasm] | several | - | WP_017800744.1 or WP_017802479.1 or WP_026111485.1 | -
Doxorubicin transport via diffusion (extracellular to periplasm) | Doxorubicin [extracellular space] <=> Doxorubicin [periplasm] | several | - | WP_017800744.1 or WP_017802479.1 or WP_026111485.1 | -
Deoxyribose transport via diffusion extracellular to periplasm | Deoxyribose [extracellular space] <=> Deoxyribose [periplasm] | several | - | WP_017800744.1 or WP_017800888.1 or WP_017801763.1 or WP_026111485.1 | -
D-serine transport via diffusion (extracellular to periplasm) | D-Serine [extracellular space] <=> D-Serine [periplasm] | several | - | WP_017800744.1 or WP_017802479.1 or WP_026111485.1 | -
DTMP transport via diffusion (extracellular to periplasm) | DTMP [extracellular space] <=> DTMP [periplasm] | several | - | WP_017800744.1 or WP_017802479.1 or WP_026111485.1 | -
DUMP transport via diffusion (extracellular to periplasm) | DUMP [extracellular space] <=> DUMP [periplasm] | several | - | WP_017800744.1 or WP_017802479.1 or WP_026111485.1 | -
Ethanolamine transport via diffusion (extracellular) | Ethanolamine [extracellular space] <=> Ethanolamine [periplasm] | several | - | WP_017800744.1 or WP_017802479.1 or WP_026111485.1 | -
Ethanesulfonate transport via diffusion (extracellular to periplasm) | Ethanesulfonate [extracellular space] <=> Ethanesulfonate [periplasm] | several | - | WP_017799771.1 or WP_017800744.1 or WP_017802479.1 or WP_026111485.1 | -
Ethanol transport via diffusion (extracellular to periplasm) | Ethanol [extracellular space] <=> Ethanol [periplasm] | several | - | WP_017799771.1 or WP_017800744.1 or WP_017802479.1 or WP_026111485.1 | -
Fructose 6-phosphate transport via diffusion (extracellular to periplasm) | D-Fructose 6-phosphate [extracellular space] <=> D-Fructose 6-phosphate [periplasm] | several | - | WP_017800744.1 or WP_017802479.1 or WP_026111485.1 | -
Formaldehyde transport via diffusion (extracellular to periplasm) | Formaldehyde [extracellular space] <=> Formaldehyde [periplasm] | several | - | WP_017800744.1 or WP_017802479.1 or WP_026111485.1 | -
Iron (II) transport via diffusion (extracellular to periplasm) | Fe2+ [extracellular space] <=> Fe2+ [periplasm] | several | - | WP_017799771.1 or WP_017800744.1 or WP_017802479.1 or WP_026111485.1 | -
Iron (III) transport via diffusion (extracellular to periplasm) | Fe3+ [extracellular space] <=> Fe3+ [periplasm] | several | - | WP_017799771.1 or WP_017800744.1 or WP_017802479.1 or WP_026111485.1 | -
Formamide transport via diffusion extracellular to periplasm | Formamide [extracellular space] <=> Formamide [periplasm] | several | - | WP_017800744.1 or WP_017800888.1 or WP_017801763.1 or WP_026111485.1 | -
Formate transport via diffusion (extracellular to periplasm) | Formate [extracellular space] <=> Formate [periplasm] | several | - | WP_017799771.1 or WP_017800744.1 or WP_017802479.1 or WP_026111485.1 | -
D-fructose transport via diffusion (extracellular to periplasm) | D-Fructose [extracellular space] <=> D-Fructose [periplasm] | several | - | WP_017800744.1 or WP_017802479.1 or WP_026111485.1 | -
D-fructuronate transport via diffusion (extracellular) | D-Fructuronate [extracellular space] <=> D-Fructuronate [periplasm] | several | - | WP_017800744.1 or WP_017802479.1 or WP_026111485.1 | -
Fumarate transport via diffusion (extracellular to periplasm) | Fumarate [extracellular space] <=> Fumarate [periplasm] | several | - | WP_017800744.1 or WP_017802479.1 or WP_026111485.1 | -
Fusidic acid transport via diffusion (extracellular to periplasm) | Fusidic acid [extracellular space] <=> Fusidic acid [periplasm] | several | - | WP_017800744.1 or WP_017802479.1 or WP_026111485.1 | -
D-glucose 1-phosphate transport via diffusion | D-Glucose 1-phosphate [extracellular space] <=> D-Glucose 1-phosphate [periplasm] | several | - | WP_017800744.1 or WP_017802479.1 or WP_026111485.1 | -
Glycero-3-phosphocholine transport via diffusion (extracellular to periplasm) | Sn-Glycero-3-phosphocholine [extracellular space] <=> Sn-Glycero-3-phosphocholine [periplasm] | several | - | WP_017800744.1 or WP_017802479.1 or WP_026111485.1 | -
Glycero-3-phosphoethanolamine transport via diffusion (extracellular to periplasm) | Sn-Glycero-3-phosphoethanolamine [extracellular space] <=> Sn-Glycero-3-phosphoethanolamine [periplasm] | several | - | WP_017800744.1 or WP_017802479.1 or WP_026111485.1 | -
Glycerophoglycerol transport via diffusion (extracellular to periplasm) | Glycerophosphoglycerol [extracellular space] <=> Glycerophosphoglycerol [periplasm] | several | - | WP_017800744.1 or WP_017802479.1 or WP_026111485.1 | -
Glycero-3-phospho-1-inositol transport via diffusion (extracellular to periplasm) | Sn-Glycero-3-phospho-1-inositol [extracellular space] <=> Sn-Glycero-3-phospho-1-inositol [periplasm] | several | - | WP_017800744.1 or WP_017802479.1 or WP_026111485.1 | -
Glycerophosphserine transport via diffusion (extracellular to periplasm) | Glycerophosphoserine [extracellular space] <=> Glycerophosphoserine [periplasm] | several | - | WP_017800744.1 or WP_017802479.1 or WP_026111485.1 | -
Glucose 6-phosphate transport via diffusion (extracellular to periplasm) | D-Glucose 6-phosphate [extracellular space] <=> D-Glucose 6-phosphate [periplasm] | several | - | WP_017800744.1 or WP_017802479.1 or WP_026111485.1 | -
D-galactose 1-phosphate transport via diffusion (extracellular to periplasm) | Alpha-D-Galactose 1-phosphate [extracellular space] <=> Alpha-D-Galactose 1-phosphate [periplasm] | several | - | WP_017800744.1 or WP_017802479.1 or WP_026111485.1 | -
Beta D-galactose transport via diffusion (extracellular to periplasm) | Beta D-Galactose [extracellular space] <=> Beta D-Galactose [periplasm] | several | - | WP_017800744.1 or WP_017802479.1 or WP_026111485.1 | -
D-galactonate transport via diffusion (extracellular to periplasm) | D-Galactonate [extracellular space] <=> D-Galactonate [periplasm] | several | - | WP_017800744.1 or WP_017802479.1 or WP_026111485.1 | -
D-galactarte transport via diffusion (extracellular to periplasm) | D-Galactarate [extracellular space] <=> D-Galactarate [periplasm] | several | - | WP_017800744.1 or WP_017802479.1 or WP_026111485.1 | -
D-galactose transport via diffusion (extracellular to periplasm) | D-Galactose [extracellular space] <=> D-Galactose [periplasm] | several | - | WP_017800744.1 or WP_017802479.1 or WP_026111485.1 | -
Galactitol transport via diffusion (extracellular to periplasm) | Galactitol [extracellular space] <=> Galactitol [periplasm] | several | - | WP_017800744.1 or WP_017802479.1 or WP_026111485.1 | -
D-galacturonate transport via diffusion (extracellular to periplasm) | D-Galacturonate [extracellular space] <=> D-Galacturonate [periplasm] | several | - | WP_017799771.1 or WP_017800744.1 or WP_017802479.1 or WP_026111485.1 | -
D-glucosamine 6-phosphate transport via diffusion (extracellular to periplasm) | D-Glucosamine 6-phosphate [extracellular space] <=> D-Glucosamine 6-phosphate [periplasm] | several | - | WP_017800744.1 or WP_017802479.1 or WP_026111485.1 | -
D-glucosamine transport via diffusion (extracellular to periplasm) | D-Glucosamine [extracellular space] <=> D-Glucosamine [periplasm] | several | - | WP_017800744.1 or WP_017802479.1 or WP_026111485.1 | -
GDP transport via diffusion (extracellular to periplasm) | GDP [extracellular space] <=> GDP [periplasm] | several | - | WP_017800744.1 or WP_017802479.1 or WP_026111485.1 | -
D-gluconate transport via diffusion (extracellular to periplasm) | D-Gluconate [extracellular space] <=> D-Gluconate [periplasm] | several | - | WP_017800744.1 or WP_017802479.1 or WP_026111485.1 | -
D-glucarate transport via diffusion (extracellular to periplasm) | D-Glucarate [extracellular space] <=> D-Glucarate [periplasm] | several | - | WP_017800744.1 or WP_017802479.1 or WP_026111485.1 | -
Glucose transport via diffusion (extracellular to periplasm) | D-Glucose [extracellular space] <=> D-Glucose [periplasm] | several | - | WP_017800744.1 or WP_017801683.1 or WP_017802479.1 or WP_026111485.1 | -
D-glucuronate 1-phosphate transport via diffusion (extracellular to periplasm) | D-Glucuronate 1-phosphate [extracellular space] <=> D-Glucuronate 1-phosphate [periplasm] | several | - | WP_017800744.1 or WP_017802479.1 or WP_026111485.1 | -
D-glucuronat transport via diffusion (extracellular to periplasm) | D-Glucuronate [extracellular space] <=> D-Glucuronate [periplasm] | several | - | WP_017799771.1 or WP_017800744.1 or WP_017802479.1 or WP_026111485.1 | -
L-glutamine transport via diffusion (extracellular to periplasm) | L-Glutamine [extracellular space] <=> L-Glutamine [periplasm] | several | - | WP_017800744.1 or WP_017802479.1 or WP_026111485.1 | -
L-glutamate transport via diffusion (extracellular to periplasm) | L-Glutamate [extracellular space] <=> L-Glutamate [periplasm] | several | - | WP_017800744.1 or WP_017802479.1 or WP_026111485.1 | -
Glyceraldehyde transport via diffusion (extracellular to periplasm) | D-Glyceraldehyde [extracellular space] <=> D-Glyceraldehyde [periplasm] | several | - | WP_017800744.1 or WP_017802479.1 or WP_026111485.1 | -

Subsystem: Transport, Outer Membrane Porin